L-tryptophan biosynthesis in Knoellia subterranea KCTC 19937

Class: Amino-acid biosynthesis. Proteins placed by automatic annotation (unreviewed entries).

Sub-pathway: L-tryptophan from chorismate
Step 1 of 5: anthranilate synthase (EC 4.1.3.27). Genes: trpE (N803_08910, A0A0A0JPZ6)
  chorismate + L-glutamine = anthranilate + pyruvate + L-glutamate + H(+) [RHEA:21732]
Step 2 of 5: anthranilate phosphoribosyltransferase (EC 2.4.2.18). Genes: trpD (N803_06945, A0A0A0JP07)
  N-(5-phospho-beta-D-ribosyl)anthranilate + diphosphate = 5-phospho-alpha-D-ribose 1-diphosphate + anthranilate [RHEA:11768]
Step 4 of 5: indole-3-glycerol-phosphate synthase (EC 4.1.1.48). Genes: trpC (N803_08895, A0A0A0JT46)
  1-(2-carboxyphenylamino)-1-deoxy-D-ribulose 5-phosphate + H(+) = (1S,2R)-1-C-(indol-3-yl)glycerol 3-phosphate + CO2 + H2O [RHEA:23476]
Step 5 of 5: tryptophan synthase (EC 4.2.1.20). Genes: trpB (N803_08890, A0A0A0JMZ4), trpA (N803_08885, A0A0A0JPZ1)
  (1S,2R)-1-C-(indol-3-yl)glycerol 3-phosphate + L-serine = D-glyceraldehyde 3-phosphate + L-tryptophan + H2O [RHEA:10532]
